Cholesterol biosynthesis II (via 24,25-dihydrolanosterol)

Organism: Oryza meyeriana var. granulata
Source: Plant Reactome R-OGR-1119286; GO: obsolete cholesterol biosynthetic process via 24,25-dihydrolanosterol (GO:0033488)

Inferred computationally, by protein orthology, from the curated rice pathway; names of forms and residue numbers follow that pathway's proteins.

Parent pathway: Fatty acid and lipid metabolism

Steps, following the curated links (steps without a link are placed after those that make their inputs):

1. 4,4-dimethyl-5alpha-cholesta-8-en-3-beta-ol+O2+NAD(P)H->4alpha-hydroxymethyl-4beta-methyl-5alpha-cholesta-8-en-3beta-ol+H2O+NAD(P)+
4,4-dimethyl-5alpha-cholesta-8-en-3-beta-ol + O2 + NAD(P)H → 4alpha-hydroxymethyl-4beta-methyl-5alpha-cholesta-8-en-3beta-ol + H2O + NAD(P)+
Takes place in: cytosol
Catalyst: Homologues of fatty acid hydroxylase (LOC_OS11G48020.1), C-4 methylsterol oxidase activity (EC 1.14.18.9)
Where:
  NAD(P)H = any of NADH, NADPH
  NAD(P)+ = any of NAD+, NADP+
  Homologues of fatty acid hydroxylase (LOC_OS11G48020.1) = any of GrLcomp83830_c0_seq1, GrLcomp29482_c0_seq1, GrLcomp29918_c0_seq1, GrLcomp29904_c0_seq1
Followed by: step 2

2. 4alpha-hydroxymethyl-4beta-methyl-5alpha-cholesta-8-en-3beta-ol+O2+NAD(P)H->4alpha-formyl-4beta-methyl-5alpha-cholesta-8-en-3beta-ol+H2O+NAD(P)+
4alpha-hydroxymethyl-4beta-methyl-5alpha-cholesta-8-en-3beta-ol + O2 + NAD(P)H → 4alpha-formyl-4beta-methyl-5alpha-cholesta-8-en-3beta-ol + H2O + NAD(P)+
Takes place in: cytosol
Catalyst: Homologues of fatty acid hydroxylase (LOC_OS11G48020.1), C-4 methylsterol oxidase activity (EC 1.14.18.9)
Followed by: step 3

3. 4alpha-formyl-4beta-methyl-5alpha-cholesta-8-en-3beta-ol+O2+NAD(P)H->4alpha-carboxy-4beta-methyl-5alpha-cholesta-8-en-3beta-ol+H2O+NAD(P)+
4alpha-formyl-4beta-methyl-5alpha-cholesta-8-en-3beta-ol + O2 + NAD(P)H → 4alpha-carboxy-4beta-methyl-5alpha-cholesta-8-en-3beta-ol + H2O + NAD(P)+
Takes place in: cytosol
Catalyst: Homologues of fatty acid hydroxylase (LOC_OS11G48020.1), C-4 methylsterol oxidase activity (EC 1.14.18.9)

4. 4alpha-methyl-cholesta-8-enol+O2+NAD(P)H->4alpha-hydroxymethyl-5alpha-cholesta-8-en-3beta-ol+H2O+NAD(P)+
4alpha-methyl-cholesta-8-enol + O2 + NAD(P)H → 4alpha-hydroxymethyl-5alpha-cholesta-8-en-3beta-ol + H2O + NAD(P)+
Takes place in: cytosol
Catalyst: Homologues of fatty acid hydroxylase (LOC_OS11G48020.1), C-4 methylsterol oxidase activity (EC 1.14.18.9)
Followed by: step 5

5. 4alpha-hydroxymethyl-5alpha-cholesta-8-en-3beta-ol+O2+NAD(P)H->4alpha-formyl-5alpha-cholesta-8-en-3beta-ol+H2O+NAD(P)+
4alpha-hydroxymethyl-5alpha-cholesta-8-en-3beta-ol + O2 + NAD(P)H → 4alpha-formyl-5alpha-cholesta-8-en-3beta-ol + H2O + NAD(P)+
Takes place in: cytosol
Catalyst: Homologues of fatty acid hydroxylase (LOC_OS11G48020.1), C-4 methylsterol oxidase activity (EC 1.14.18.9)
Followed by: step 6

6. 4alpha-formyl-5alpha-cholesta-8-en-3beta-ol+O2+NAD(P)H->4alpha-carboxy-5alpha-cholesta-8-en-3beta-ol+H2O+NAD(P)+
4alpha-formyl-5alpha-cholesta-8-en-3beta-ol + O2 + NAD(P)H → 4alpha-carboxy-5alpha-cholesta-8-en-3beta-ol + H2O + NAD(P)+
Takes place in: cytosol
Catalyst: Homologues of fatty acid hydroxylase (LOC_OS11G48020.1), C-4 methylsterol oxidase activity (EC 1.14.18.9)

7. Farnesyl-diphosphate farnesyltransferase
FAPP → PPi + PSQPP
Takes place in: cytosol
Catalyst: Homologues of squalene synthetase (LOC_OS07G10130.1), obsolete farnesyl-diphosphate farnesyltransferase activity (EC 2.5.1.21)
Where:
  FAPP = 2-trans,6-trans-farnesyl diphosphate(3-)
  PSQPP = presqualene diphosphate
  Homologues of squalene synthetase (LOC_OS07G10130.1) = any of GrLcomp76282_c0_seq1, GrLcomp75937_c0_seq3, GrLcomp75937_c0_seq4, GrLcomp76282_c0_seq3, GrLcomp77210_c0_seq1, GrLcomp81304_c0_seq1, GrLcomp75937_c0_seq1, GrLcomp12731_c0_seq1, GrLcomp76282_c0_seq2, GrLcomp75937_c0_seq2
Followed by: step 8

8. presqualene diphosphate+NAD(P)H->squalene+NAD(P)++diphosphate
PSQPP + NAD(P)H → SQNE + NAD(P)+ + PPi
Takes place in: cytosol
Catalyst: Homologues of squalene synthetase (LOC_OS07G10130.1), obsolete farnesyl-diphosphate farnesyltransferase activity (EC 2.5.1.21)
Where:
  SQNE = squalene

9. zymostenol->lathosterol
ZSOL → lathosterol
Takes place in: cytosol
Catalyst: Homologues of 3-beta-hydroxysteroid-Delta-isomerase (LOC_OS01G01369.1), cholestenol delta-isomerase activity (EC 5.3.3.5)
Where:
  ZSOL = zymosterol
  lathosterol = 5alpha-cholest-7-en-3beta-ol
  Homologues of 3-beta-hydroxysteroid-Delta-isomerase (LOC_OS01G01369.1) = any of GrLcomp107312_c1_seq2, GrLcomp107312_c1_seq3, GrLcomp88761_c0_seq5, GrLcomp107152_c1_seq2, GrLcomp107152_c1_seq1, GrLcomp88761_c0_seq2

Members (20): GrLcomp107152_c1_seq1, GrLcomp107152_c1_seq2, GrLcomp107312_c1_seq2, GrLcomp107312_c1_seq3, GrLcomp12731_c0_seq1, GrLcomp29482_c0_seq1, GrLcomp29904_c0_seq1, GrLcomp29918_c0_seq1, GrLcomp75937_c0_seq1, GrLcomp75937_c0_seq2, GrLcomp75937_c0_seq3, GrLcomp75937_c0_seq4, GrLcomp76282_c0_seq1, GrLcomp76282_c0_seq2, GrLcomp76282_c0_seq3, GrLcomp77210_c0_seq1, GrLcomp81304_c0_seq1, GrLcomp83830_c0_seq1, GrLcomp88761_c0_seq2, GrLcomp88761_c0_seq5